Organism: Mesorhizobium tamadayense. Proteins placed by automatic annotation (unreviewed entries).

Sub-pathway: CO(2) and NH(3) from urea (urease route)
Step 1 of 1: urease (EC 3.5.1.5). Genes: ureB (EH240_08395, A0A3P3G0W4), ureA (EH240_08410, A0A3P3G0X1), ureC (EH240_08380, A0A3P3G2C0)
  urea + 2 H2O + H(+) = hydrogencarbonate + 2 NH4(+) [RHEA:20557]

Pathway: urea degradation (nitrogen metabolism) in Mesorhizobium tamadayense.
